Sphingobacterium sp. SG20118
============================

Carbohydrate-active enzymes of this genome, by CAZy family (locus or protein name [GenBank protein]).
Taxonomy ID: 3367156
Lineage: cellular organisms; Bacteria; Pseudomonadati; FCB group; Bacteroidota/Chlorobiota group; Bacteroidota; Sphingobacteriia; Sphingobacteriales; Sphingobacteriaceae; Sphingobacterium; unclassified Sphingobacterium
Glycoside Hydrolases (GH) in 123 proteins; GlycosylTransferases (GT) in 51 proteins; Polysaccharide Lyases (PL) in 2 proteins; Carbohydrate Esterases (CE) in 7 proteins; Carbohydrate-Binding Modules (CBM) in 20 proteins

GH2 (3): ACFX5U_01015 (fragment) [XKC29423.1]; ACFX5U_01515 [XKC27573.1]; ACFX5U_14320 [XKC25759.1]
GH2+CBM32 (2): ACFX5U_15845 [XKC26051.1]; ACFX5U_14925 [XKC25872.1]
GH3 (3): ACFX5U_01800 [XKC27621.1]; ACFX5U_21150 [XKC27034.1]; ACFX5U_11565 (BglX) [XKC29418.1]
GH9 (1): ACFX5U_19635 [XKC26745.1]
GH10 (1): ACFX5U_09060 [XKC28943.1]
GH10+GH10 (1): ACFX5U_09100 [XKC28951.1]
GH15 (1): ACFX5U_09875 [XKC29101.1]
GH16 (1): ACFX5U_03415 [XKC27909.1]
GH20 (6): ACFX5U_22470 [XKC27259.1]; ACFX5U_16025 [XKC26087.1]; ACFX5U_01400 [XKC27552.1]; ACFX5U_22660 (fragment) [XKC27295.1]; ACFX5U_01745 (fragment) [XKC27610.1]; ACFX5U_22665 (fragment) [XKC27296.1]
GH23 (1): ACFX5U_17895 (fragment) [XKC26434.1]
GH23+CBM50 (1): ACFX5U_17485 (fragment) [XKC26361.1]
GH25 (1): ACFX5U_04330 [XKC28073.1]
GH29 (9): ACFX5U_11425 (fragment) [XKC29391.1]; ACFX5U_11445 [XKC29395.1]; ACFX5U_14685 (fragment) [XKC29477.1]; ACFX5U_15920 [XKC26066.1]; ACFX5U_11430 (fragment) [XKC29392.1]; ACFX5U_01765 [XKC27614.1]; ACFX5U_14690 (fragment) [XKC25827.1]; ACFX5U_14425 [XKC25779.1]; ACFX5U_20560 [XKC26922.1]
GH29+CBM32 (1): ACFX5U_19110 [XKC26650.1]
GH30 (1): ACFX5U_19995 [XKC26814.1]
GH31 (1): ACFX5U_17710 [XKC26402.1]
GH31+CBM32 (1): ACFX5U_04625 [XKC28126.1]
GH32 (2): ACFX5U_20615 [XKC26932.1]; ACFX5U_20610 [XKC26931.1]
GH33 (1): ACFX5U_22465 [XKC27258.1]
GH36 (1): ACFX5U_16145 [XKC26111.1]
GH38 (1): ACFX5U_14940 [XKC25875.1]
GH43 (11): ACFX5U_20170 [XKC26846.1]; ACFX5U_09045 (fragment) [XKC28940.1]; ACFX5U_08815 (fragment) [XKC28895.1]; ACFX5U_09065 [XKC28944.1]; ACFX5U_12895 [XKC25498.1]; ACFX5U_08820 (fragment) [XKC28896.1]; ACFX5U_08835 (fragment) [XKC28899.1]; ACFX5U_12900 [XKC25499.1]; ACFX5U_12890 [XKC25497.1]; ACFX5U_18830 (fragment) [XKC26599.1]; ACFX5U_15840 (fragment) [XKC26050.1]
GH43+CBM91 (3): ACFX5U_09080 [XKC28947.1]; ACFX5U_15835 (fragment) [XKC26049.1]; ACFX5U_09050 [XKC28941.1]
GH43+GH43 (1): ACFX5U_08830 (fragment) [XKC28898.1]
GH47 (1): ACFX5U_07985 [XKC28737.1]
GH51 (2): ACFX5U_08805 [XKC28893.1]; ACFX5U_08810 [XKC28894.1]
GH65 (1): ACFX5U_02785 [XKC27789.1]
GH67 (2): ACFX5U_09075 (fragment) [XKC28946.1]; ACFX5U_09070 (fragment) [XKC28945.1]
GH73 (2): ACFX5U_22040 [XKC27182.1]; ACFX5U_22035 [XKC27181.1]
GH76 (3): ACFX5U_12160 [XKC25357.1]; ACFX5U_14345 [XKC25763.1]; ACFX5U_12165 [XKC25358.1]
GH78 (2): ACFX5U_11575 [XKC25256.1]; ACFX5U_11570 [XKC29419.1]
GH84 (2): ACFX5U_18660 (fragment) [XKC26572.1]; ACFX5U_18655 (fragment) [XKC26571.1]
GH88 (2): ACFX5U_00765 [XKC27439.1]; ACFX5U_20045 [XKC26823.1]
GH92 (12): ACFX5U_20035 [XKC26821.1]; ACFX5U_06795 [XKC28515.1]; ACFX5U_20025 [XKC26819.1]; ACFX5U_14935 (fragment) [XKC25874.1]; ACFX5U_01845 [XKC27629.1]; ACFX5U_14920 [XKC25871.1]; ACFX5U_14930 (fragment) [XKC25873.1]; ACFX5U_04760 [XKC28153.1]; ACFX5U_20020 [XKC29497.1]; ACFX5U_11345 [XKC29376.1]; ACFX5U_15890 [XKC26060.1]; ACFX5U_14710 [XKC25831.1]
GH95 (3): ACFX5U_09010 [XKC28933.1]; ACFX5U_14420 [XKC25778.1]; ACFX5U_19100 [XKC29491.1]
GH97 (1): ACFX5U_08840 [XKC28900.1]
GH105 (1): ACFX5U_08855 [XKC28903.1]
GH106 (2): ACFX5U_05390 (fragment) [XKC29436.1]; ACFX5U_05385 (fragment) [XKC28261.1]
GH109 (2): ACFX5U_14465 [XKC25787.1]; ACFX5U_01380 [XKC27548.1]
GH110 (1): ACFX5U_12280 [XKC25381.1]
GH117 (1): ACFX5U_13055 [XKC25530.1]
GH120 (1): ACFX5U_15925 [XKC26067.1]
GH123 (3): ACFX5U_19525 (fragment) [XKC26727.1]; ACFX5U_10275 [XKC29178.1]; ACFX5U_19530 (fragment) [XKC26728.1]
GH125 (1): ACFX5U_04665 [XKC28134.1]
GH130 (2): ACFX5U_06995 [XKC28552.1]; ACFX5U_09940 [XKC29114.1]
GH136 (1): ACFX5U_09210 [XKC28973.1]
GH144 (4): ACFX5U_11560 (fragment) [XKC29459.1]; ACFX5U_11555 (fragment) [XKC29417.1]; ACFX5U_12090 (fragment) [XKC25344.1]; ACFX5U_12095 (fragment) [XKC25345.1]
GH146 (4): ACFX5U_08800 [XKC28892.1]; ACFX5U_09085 (fragment) [XKC28948.1]; ACFX5U_09090 (fragment) [XKC28949.1]; ACFX5U_20650 [XKC26939.1]
GH154 (3): ACFX5U_08860 [XKC28904.1]; ACFX5U_00775 (fragment) [XKC27441.1]; ACFX5U_00770 (fragment) [XKC27440.1]
GH158+GH16 (1): ACFX5U_12320 [XKC25388.1]
GH163 (1): ACFX5U_20685 [XKC26946.1]
GH171 (2): ACFX5U_20765 [XKC26960.1]; ACFX5U_19655 [XKC26749.1]
GH177 (3): ACFX5U_05745 [XKC28323.1]; ACFX5U_11775 [XKC25287.1]; ACFX5U_04850 [XKC28169.1]
GT1 (2): ACFX5U_07455 (fragment) [XKC28634.1]; ACFX5U_07460 (fragment) [XKC28635.1]
GT1+GT1 (1): ACFX5U_16875 [XKC26248.1]
GT2 (17): ACFX5U_18275 [XKC26498.1]; ACFX5U_20935 (fragment) [XKC26993.1]; ACFX5U_05605 [XKC29438.1]; ACFX5U_07655 [XKC28672.1]; ACFX5U_14980 [XKC25881.1]; ACFX5U_18290 [XKC26501.1]; ACFX5U_10575 [XKC29236.1]; ACFX5U_20695 [XKC26948.1]; ACFX5U_18280 [XKC26499.1]; ACFX5U_10880 [XKC29295.1]; ACFX5U_05880 (fragment) [XKC28348.1]; ACFX5U_20930 (fragment) [XKC26992.1]; ACFX5U_05875 (fragment) [XKC28347.1]; ACFX5U_18300 [XKC26503.1]; ACFX5U_21225 [XKC27047.1]; ACFX5U_00970 (fragment) [XKC27477.1]; ACFX5U_18310 [XKC26505.1]
GT4 (15): ACFX5U_09950 (fragment) [XKC29116.1]; ACFX5U_01350 (fragment) [XKC27547.1]; ACFX5U_20875 (fragment) [XKC26981.1]; ACFX5U_20855 [XKC26978.1]; ACFX5U_05610 [XKC28299.1]; ACFX5U_18440 [XKC26531.1]; ACFX5U_09375 [XKC29005.1]; ACFX5U_18315 (fragment) [XKC26506.1]; ACFX5U_18265 [XKC26496.1]; ACFX5U_01345 (fragment) [XKC27546.1]; ACFX5U_18305 [XKC26504.1]; ACFX5U_18270 [XKC26497.1]; ACFX5U_20860 [XKC26979.1]; ACFX5U_01335 [XKC27544.1]; ACFX5U_18295 [XKC26502.1]
GT5 (1): ACFX5U_18745 (fragment) [XKC26582.1]
GT19 (1): ACFX5U_06415 (LpxB) [XKC28445.1]
GT20 (2): ACFX5U_09715 [XKC29070.1]; ACFX5U_09880 [XKC29102.1]
GT28 (1): ACFX5U_03100 (MurG) [XKC27849.1]
GT30 (2): ACFX5U_00375 (fragment) [XKC27368.1]; ACFX5U_00380 (fragment) [XKC27369.1]
GT51 (3): ACFX5U_06895 [XKC28535.1]; ACFX5U_01945 (MtgA) [XKC27647.1]; ACFX5U_19445 [XKC26713.1]
GT119 (2): ACFX5U_03095 [XKC27848.1]; ACFX5U_14075 (RodA) [XKC25712.1]
GTnc (4): ACFX5U_00975 (fragment) [XKC27478.1]; ACFX5U_02025 [XKC27661.1]; ACFX5U_18260 [XKC26495.1]; ACFX5U_00025 (fragment) [XKC27304.1]
PL42 (2): ACFX5U_08865 (fragment) [XKC28905.1]; ACFX5U_08870 (fragment) [XKC28906.1]
CE4 (1): ACFX5U_06145 (fragment) [XKC28399.1]
CE6 (1): ACFX5U_09095 [XKC28950.1]
CE9 (1): ACFX5U_19690 (NagA) [XKC26756.1]
CE14 (1): ACFX5U_11060 (Bshb1) [XKC29456.1]
CE20 (3): ACFX5U_09035 [XKC28938.1]; ACFX5U_16680 [XKC26212.1]; ACFX5U_22480 [XKC27261.1]
CBM6 (1): ACFX5U_13145 [XKC25544.1]
CBM32 (5): ACFX5U_06055 [XKC28382.1]; ACFX5U_19925 [XKC26801.1]; ACFX5U_01215 [XKC27523.1]; ACFX5U_01520 [XKC27574.1]; ACFX5U_19920 [XKC26800.1]
CBM50 (2): ACFX5U_22030 [XKC27180.1]; ACFX5U_17480 [XKC26360.1]
CBM50+CBM50 (1): ACFX5U_06245 [XKC28417.1]
CBM98+CBM48+GH13 (1): ACFX5U_02760 [XKC27784.1]
CBMnc (1): ACFX5U_16950 [XKC26262.1]